Organism: Telmatocola sphagniphila. Proteins placed by automatic annotation (unreviewed entries).

Sub-pathway: L-homocysteine from S-adenosyl-L-homocysteine
Step 1 of 1: adenosylhomocysteinase (EC 3.13.2.1). Genes: ahcY (KIH39_07805, A0A8E6B9V0)
  S-adenosyl-L-homocysteine + H2O = L-homocysteine + adenosine [RHEA:21708]

Pathway: L-homocysteine biosynthesis (amino-acid biosynthesis) in Telmatocola sphagniphila.
